Energy Metabolism in Nautilia profundicola AmH
Subsystem of EMBL GEMs Nautilia profundicola AmH, a genome-scale metabolic model of Nautilia profundicola AmH. It holds 4 reactions and 4 genes.
The model file names no subsystems; reactions are grouped by the subsystem or pathway that their identifiers have in BiGG, VMH, KEGG or MetaCyc, so a group may be only a fragment of its pathway.

1. Quinon:iron(III) oxidoreductase (FERIRDe)
   2 Fe3+ [extracellular space] + Ubiquinol [cytosol] => 2 Fe2+ [extracellular space] + 2 H+ [extracellular space] + Ubiquinone [cytosol]

2. NADH dehydrogenase (NADHDH)
   3 H+ [cytosol] + Nicotinamide adenine dinucleotide - reduced [cytosol] + Ubiquinone [cytosol] => Nicotinamide adenine dinucleotide [cytosol] + 2 H+ [extracellular space] + Ubiquinol [cytosol]
   Genes: WP_015901732.1 or WP_015901796.1 or WP_015902513.1

3. Cytochrome b Cytochrome c electron transfer (CYTBCYTC)
   Ferrocytochrome c C42H53FeN8O6S2 + Ferricytochrome c <=> Ferricytochrome b + Ferrocytochrome C  (cytosol)
   Genes: WP_015902789.1

4. Cytochrome b Menaquinone oxidoreductase (CYTBMQOR2pp)
   Menaquinol 8 [cytosol] + 2 Ferricytochrome b [cytosol] => Menaquinone 8 [cytosol] + 2 H+ [periplasm] + 2 Ferrocytochrome c C42H53FeN8O6S2 [cytosol]

Genes: WP_015902789.1, WP_015901732.1, WP_015901796.1, WP_015902513.1